Fam20c
Organism: Mus musculus (translated from human by orthology)
Identifier: Q5MJS3
Protein name: Extracellular serine/threonine protein kinase FAM20C

Regulation collected from pathway and interaction resources:
Fam20c (Extracellular serine/threonine protein kinase FAM20C) acts on Fam20c [PhosphoSite; PMID 34349020]
Phosphorylation at Ser107 by Fam20c [PhosphoSite]
Binding partners, no direction known: Fam20a [HINT, IntAct; PMID 25789606, 29572475]; Fga [HINT, IntAct; PMID 22582013, 26091039]